L-valine biosynthesis in Sphingobacterium zhuxiongii

Class: Amino-acid biosynthesis. Proteins placed by automatic annotation (unreviewed entries).

Sub-pathway: L-valine from pyruvate
Step 1 of 4: acetolactate synthase (EC 2.2.1.6). Genes: ilvN (GFH32_14830, A0A5Q0QE62), ilvB (GFH32_14825, A0A5Q0QHE5)
  2 pyruvate + H(+) = (2S)-2-acetolactate + CO2 [RHEA:25249]
Step 2 of 4: ketol-acid reductoisomerase (NADP(+)) (EC 1.1.1.86); ketol-acid reductoisomerase [NAD(P)(+)] (EC 1.1.1.383). Genes: ilvC (GFH32_14840, A0A5Q0QEX9)
  (2R)-2,3-dihydroxy-3-methylbutanoate + NADP(+) = (2S)-2-acetolactate + NADPH + H(+) [RHEA:22068]
  (2R,3R)-2,3-dihydroxy-3-methylpentanoate + NADP(+) = (S)-2-ethyl-2-hydroxy-3-oxobutanoate + NADPH + H(+) [RHEA:13493]
Step 3 of 4: dihydroxy-acid dehydratase (EC 4.2.1.9). Genes: ilvD (GFH32_14820, A0A5Q0QBH6), ilvD (GFH32_08855, A0A5Q0QC38)
  (2R)-2,3-dihydroxy-3-methylbutanoate = 3-methyl-2-oxobutanoate + H2O [RHEA:24809]
  (2R,3R)-2,3-dihydroxy-3-methylpentanoate = (S)-3-methyl-2-oxopentanoate + H2O [RHEA:27694]
Step 4 of 4: branched-chain-amino-acid transaminase (EC 2.6.1.42). Genes: GFH32_02625 (A0A5Q0Q7E2)
  L-leucine + 2-oxoglutarate = 4-methyl-2-oxopentanoate + L-glutamate [RHEA:18321]
  L-isoleucine + 2-oxoglutarate = (S)-3-methyl-2-oxopentanoate + L-glutamate [RHEA:24801]
  L-valine + 2-oxoglutarate = 3-methyl-2-oxobutanoate + L-glutamate [RHEA:24813]
Step 4 of 4: branched-chain-amino-acid transaminase (EC 2.6.1.42). Genes: ilvE (GFH32_14815, A0A5Q0QDB1)
  L-leucine + 2-oxoglutarate = 4-methyl-2-oxopentanoate + L-glutamate [RHEA:18321]
  L-valine + 2-oxoglutarate = 3-methyl-2-oxobutanoate + L-glutamate [RHEA:24813]
  L-isoleucine + 2-oxoglutarate = (S)-3-methyl-2-oxopentanoate + L-glutamate [RHEA:24801]
